Secondary metabolism > phenolics > flavonoid biosynthesis > aurones
Solanum lycopersicum, MapMan bin assignment (PLAZA 5.0)

Identifier: 9.2.2.8
Parent bin: Secondary metabolism > phenolics > flavonoid biosynthesis
Child terms with annotated genes: Secondary metabolism > phenolics > flavonoid biosynthesis > aurones > aureusidin synthase (9)

Secondary metabolism > phenolics > flavonoid biosynthesis > aurones > aureusidin synthase (9):
- LOC101259357 (polyphenol oxidase E, chloroplastic)
- LOC101261257 (polyphenol oxidase E, chloroplastic-like)
- LOC101258176 (polyphenol oxidase D, chloroplastic)
- LOC101259064 (polyphenol oxidase F, chloroplastic)
- LOC606710 (polyphenol oxidase A)
- Solyc08g074640.1
- LOC101263372 (polyphenol oxidase, chloroplastic-like)
- LOC101258774 (polyphenol oxidase B, chloroplastic-like)
- Solyc08g074650.4
